A KEGG organism pathway
Organism: Thermobaculum terrenum (Prokaryotes > Bacteria > Chloroflexota > Thermobaculum)
The steps and any description are KEGG's general ones. This genome's genes are matched to them by orthology.

Reaction sequence 1 (genes listed for only part of it)
Step 1: GTP => 2,5-Diamino-6-(5-phospho-D-ribosylamino)pyrimidin-4(3H)-one. GTP + 4 H2O <=> Formate + 2,5-Diamino-6-(5-phospho-D-ribosylamino)pyrimidin-4(3H)-one + 2 Orthophosphate (R00425, EC 3.5.4.25). Catalysed by 3,4-dihydroxy 2-butanone 4-phosphate synthase / GTP cyclohydrolase II: Tter_2767.
Step 2: 2,5-Diamino-6-(5-phospho-D-ribosylamino)pyrimidin-4(3H)-one => 5-Amino-6-(5'-phosphoribosylamino)uracil. 2,5-Diamino-6-(5-phospho-D-ribosylamino)pyrimidin-4(3H)-one + H2O <=> 5-Amino-6-(5'-phosphoribosylamino)uracil + Ammonia (R03459, EC 3.5.4.26). Catalysed by diaminohydroxyphosphoribosylaminopyrimidine deaminase / 5-amino-6-(5-phosphoribosylamino)uracil reductase: Tter_2620.
Step 3: 5-Amino-6-(5'-phosphoribosylamino)uracil => 5-Amino-6-(5'-phospho-D-ribitylamino)uracil. 5-Amino-6-(5'-phospho-D-ribitylamino)uracil + NADP+ <=> 5-Amino-6-(5'-phosphoribosylamino)uracil + NADPH + H+ (R03458, EC 1.1.1.193). Catalysed by diaminohydroxyphosphoribosylaminopyrimidine deaminase / 5-amino-6-(5-phosphoribosylamino)uracil reductase: Tter_2620.
Step 4: 5-Amino-6-(5'-phospho-D-ribitylamino)uracil => 5-Amino-6-(1-D-ribitylamino)uracil. Reaction R07280. No gene is listed for this step.
Step 5: New starting compound: D-Ribulose 5-phosphate => L-3,4-Dihydroxybutan-2-one 4-phosphate. D-Ribulose 5-phosphate <=> L-3,4-Dihydroxybutan-2-one 4-phosphate + Formate (R07281, EC 4.1.99.12). Catalysed by 3,4-dihydroxy 2-butanone 4-phosphate synthase / GTP cyclohydrolase II: Tter_2767.
Step 6: 5-Amino-6-(1-D-ribitylamino)uracil + L-3,4-Dihydroxybutan-2-one 4-phosphate => 6,7-Dimethyl-8-(D-ribityl)lumazine. 5-Amino-6-(1-D-ribitylamino)uracil + L-3,4-Dihydroxybutan-2-one 4-phosphate <=> 6,7-Dimethyl-8-(D-ribityl)lumazine + 2 H2O + Orthophosphate (R04457, EC 2.5.1.78). Catalysed by 6,7-dimethyl-8-ribityllumazine synthase: Tter_2768.
Step 7: 6,7-Dimethyl-8-(D-ribityl)lumazine => Riboflavin. 2 6,7-Dimethyl-8-(D-ribityl)lumazine <=> Riboflavin + 5-Amino-6-(1-D-ribitylamino)uracil (R00066, EC 2.5.1.9). Catalysed by riboflavin synthase: Tter_2766.
Step 8: Riboflavin => FMN. ATP + Riboflavin <=> ADP + FMN (R00549, EC 2.7.1.26). Catalysed by riboflavin kinase / FMN adenylyltransferase: Tter_0907.
Step 9: FMN => FAD. ATP + FMN <=> Diphosphate + FAD (R00161, EC 2.7.7.2). Catalysed by riboflavin kinase / FMN adenylyltransferase: Tter_0907.

Further reactions
FMN => Reduced FMN. Reduced FMN + NADP+ <=> FMN + NADPH + H+ (R05706, EC 1.5.1.38). Catalysed by FMN reductase: Tter_2223.
Prenol => Dimethylallyl phosphate. Prenol + ATP <=> Dimethylallyl phosphate + ADP (R12897, EC 2.7.1.-). Catalysed by hydroxyethylthiazole kinase: Tter_0648.

The pathway described above: Riboflavin metabolism - Thermobaculum terrenum
KEGG pathway ttr00740
Class: Metabolism > Metabolism of cofactors and vitamins
